DTTP biosynthesis in Eudyptula minor

Class: Pyrimidine metabolism. Proteins placed by automatic annotation (unreviewed entries).

Member: thymidylate synthase (EC 2.1.1.45). Genes: Tyms_1 (FQV19_0006783, A0A8J4JSZ4), Tyms_0 (FQV19_0003688, A0A8J4JVR3)
  dUMP + (6R)-5,10-methylene-5,6,7,8-tetrahydrofolate = 7,8-dihydrofolate + dTMP [RHEA:12104]
